L-methionine biosynthesis via de novo pathway in Roseateles chitinivorans

Class: Amino-acid biosynthesis. Proteins placed by automatic annotation (unreviewed entries).

Sub-pathway: L-homoserine from L-aspartate
Step 1 of 3: aspartate kinase (EC 2.7.2.4). Genes: CS062_13200 (A0A2G9CB29)
  L-aspartate + ATP = 4-phospho-L-aspartate + ADP [RHEA:23776]
Step 2 of 3: aspartate-semialdehyde dehydrogenase (EC 1.2.1.11). Genes: asd (CS062_01325, A0A2G9CGY0)
  L-aspartate 4-semialdehyde + phosphate + NADP(+) = 4-phospho-L-aspartate + NADPH + H(+) [RHEA:24284]

Sub-pathway: O-succinyl-L-homoserine from L-homoserine
Step 1 of 1: homoserine O-succinyltransferase (EC 2.3.1.46). Genes: metXS (CS062_02505, A0A2G9CEB2)
  L-homoserine + succinyl-CoA = O-succinyl-L-homoserine + CoA [RHEA:22008]

Sub-pathway: L-homocysteine from O-succinyl-L-homoserine
Step 1 of 1. Genes: metZ (CS062_18280, A0A2G9C7W4)
  O-succinyl-L-homoserine + hydrogen sulfide = L-homocysteine + succinate [RHEA:27826]

Sub-pathway: L-methionine from L-homocysteine (MetE route)
Step 1 of 1: 5-methyltetrahydropteroyltriglutamate--homocysteine S-methyltransferase (EC 2.1.1.14). Genes: metE (CS062_11780, A0A2G9C9H4)
  5-methyltetrahydropteroyltri-L-glutamate + L-homocysteine = tetrahydropteroyltri-L-glutamate + L-methionine [RHEA:21196]

Sub-pathway: L-methionine from L-homocysteine (MetH route)
Step 1 of 1: methionine synthase (EC 2.1.1.13). Genes: CS062_23870 (A0A2G9C2R0)
  (6S)-5-methyl-5,6,7,8-tetrahydrofolate + L-homocysteine = (6S)-5,6,7,8-tetrahydrofolate + L-methionine [RHEA:11172]

Not placed at a step:
Other members. Genes: CS062_24285 (A0A2G9C2E2)
